A KEGG organism pathway
Organism: Methanocaldococcus sp. FS406-22 (Prokaryotes > Archaea > Methanobacteriota > Methanocaldococcus)
Genes are placed on KEGG's reference pathway by orthology. The organism may not use every step.
Only part of this genome's gene assignments is listed here.

## Reactions
  2-(Formamido)-N1-(5'-phosphoribosyl)acetamidine => Aminoimidazole ribotide. ATP + 2-(Formamido)-N1-(5'-phosphoribosyl)acetamidine <=> ADP + Orthophosphate + Aminoimidazole ribotide (R04208, EC 6.3.3.1). Catalysed by phosphoribosylformylglycinamidine cyclo-ligase: MFS40622_0073.
  1-(5'-Phosphoribosyl)-5-amino-4-imidazolecarboxamide => 1-(5'-Phosphoribosyl)-5-formamido-4-imidazolecarboxamide. Formate + ATP + 1-(5'-Phosphoribosyl)-5-amino-4-imidazolecarboxamide <=> ADP + Orthophosphate + 1-(5'-Phosphoribosyl)-5-formamido-4-imidazolecarboxamide (R06975, EC 6.3.4.23). Catalysed by 5-formaminoimidazole-4-carboxamide-1-(beta)-D-ribofuranosyl 5'-monophosphate synthetase: MFS40622_1004.
  IMP => Xanthosine 5'-phosphate. IMP + NAD+ + H2O <=> Xanthosine 5'-phosphate + NADH + H+ (R01130, EC 1.1.1.205). Catalysed by IMP dehydrogenase: MFS40622_0148.
  AMP => Adenine. AMP + Orthophosphate <=> Adenine + D-Ribose 1,5-bisphosphate (R10836, EC 2.4.2.57). Catalysed by AMP phosphorylase: MFS40622_1516.
  Inosine <=> IMP. ATP + Inosine <=> ADP + IMP (R01131, EC 2.7.1.73). Catalysed by nucleoside kinase: MFS40622_1675.
  ATP => ADP. ATP + H2O <=> ADP + Orthophosphate (R00086, EC 3.6.1.15). Catalysed by nucleoside-triphosphatase: MFS40622_0729.
  GMP <=> Guanosine. ATP + Guanosine <=> ADP + GMP (R01228, EC 2.7.1.73). Catalysed by nucleoside kinase: MFS40622_1675.

Name of this pathway: Purine metabolism - Methanocaldococcus sp. FS406-22
KEGG pathway mfs00230
Class: Metabolism > Nucleotide metabolism

## Modules complete in this genome
  Pentose bisphosphate pathway (nucleoside degradation), archaea, nucleoside/NMP => 3-PGA/glycerone phosphate (M00968)
